Methionine Metabolism in Rathayibacter toxicus WAC3373
Subsystem of EMBL GEMs Rathayibacter toxicus WAC3373, a genome-scale metabolic model of Rathayibacter toxicus WAC3373. It holds 15 reactions and 11 genes.
The model file names no subsystems; reactions are grouped by the subsystem or pathway that their identifiers have in BiGG, VMH, KEGG or MetaCyc, so a group may be only a fragment of its pathway.

1. Homoserine O trans acetylase (HSERTA), EC 2.3.1.31
   Acetyl-CoA + L-Homoserine ⇌ CoA + O Acetyl L homoserine  (cytosol)
   Genes: metX [WP_027691684_1]

2. O acetylhomoserine  thiol  lyase (AHSERL2), EC 2.5.1.49
   Hydrogen sulfide + O Acetyl L homoserine → Acetate + H+ + L-Homocysteine  (cytosol)

3. Cystathionine beta synthase (CYSTS), EC 4.2.1.22
   L-Homocysteine + L-Serine → L-Cystathionine + H2O  (cytosol)
   Genes: AYW78_RS01960 [WP_027691858_1]

4. Cystathionine g lyase (CYSTGL), EC 4.4.1.1
   L-Cystathionine + H2O → 2-Oxobutanoate + L-Cysteine + Ammonium  (cytosol)

5. Cystathionine b-lyase (CYSTL), EC 4.4.1.8
   L-Cystathionine + H2O → L-Homocysteine + Ammonium + Pyruvate  (cytosol)
   Genes: AYW78_RS03165 [WP_027691683_1] or AYW78_RS00870 [WP_081656808_1]

6. Homocysteine S-methyltransferase (HCYSMT), EC 2.1.1.10
   S-Adenosyl-L-methionine + L-Homocysteine → S-Adenosyl-L-homocysteine + H+ + L-Methionine  (cytosol)
   Genes: AYW78_RS09820 [WP_027692684_1]

7. S-adenosylhomocysteine nucleosidase (AHCYSNS), EC 3.2.2.9
   S-Adenosyl-L-homocysteine + H2O → Adenine + S-Ribosyl-L-homocysteine  (cytosol)
   Genes: WP_042734416.1

8. S-ribosylhomocysteine cleavage enzyme (RHCCE), EC 4.4.1.21
   S-Ribosyl-L-homocysteine → 4,5-dihydroxy-2,3-pentanedione + L-Homocysteine  (cytosol)
   Genes: AYW78_RS00140 [WP_027692789_1]

9. 4,5-dihydroxy-2,3-pentanedione cyclization (spontaneous) (DHPTDCs)
   4,5-dihydroxy-2,3-pentanedione → H2O + 4-hydroxy-5-methyl-3(2H)-furanone  (cytosol)
   Genes: none (spontaneous)

10. Methionine synthase (METS), EC 2.1.1.13
   5-Methyltetrahydrofolate + L-Homocysteine → H+ + L-Methionine + 5,6,7,8-Tetrahydrofolate  (cytosol)

11. Methionine adenosyltransferase (METAT), EC 2.5.1.6
   ATP + H2O + L-Methionine → S-Adenosyl-L-methionine + Phosphate + Diphosphate  (cytosol)
   Genes: metK [WP_027691474_1]

12. Methionine oxidation (spontaneous) (METOX1s)
   Hydrogen peroxide + L-Methionine → H2O + L-Methionine Sulfoxide  (cytosol)
   Genes: none (spontaneous)

13. L-methionine-S-oxide reductase (METSOXR1), EC 1.8.4.14
   L-Methionine Sulfoxide + Reduced thioredoxin → H2O + L-Methionine + Oxidized thioredoxin  (cytosol)
   Genes: msrA [WP_027691281_1] or (msrA [WP_027691281_1] and trxA [WP_027692757_1])

14. Methionine oxidation 2 (spontaneous) (METOX2s)
   Hydrogen peroxide + L-Methionine → H2O + L-methionine-R-sulfoxide  (cytosol)
   Genes: none (spontaneous)

15. L-methionine-R-sulfoxide reductase (METSOXR2), EC 1.8.4.14
   L-methionine-R-sulfoxide + Reduced thioredoxin → H2O + L-Methionine + Oxidized thioredoxin  (cytosol)
   Genes: msrA [WP_027691281_1] or msrB [WP_027692477_1] or (msrB [WP_027692477_1] and trxA [WP_027692757_1])

Genes: WP_042734416.1, AYW78_RS03165, AYW78_RS00870, AYW78_RS01960, AYW78_RS09820, metX, metK, msrA, trxA, msrB, AYW78_RS00140